pAo_NRRL_3488 (panAsp-GEM): Glycerolipid Metabolism
Organism: Aspergillus oryzae
17 reactions and 15 genes.

- phosphatidylcholines => diglycerides + choline phosphate in the cytoplasm. Phospholipase C (EC 3.1.4.3), encoded by cluster_1107 or cluster_7233.
- 0.471 palmitoyl-[acp] + 0.0242 hexadecenoyl-[acp] + 0.1535 stearoyl-[acp] + 0.5328 oleoyl-[acp] + 2.4861 octadecatrienoyl-[acp] + diglycerides => triglycerides + acyl-carrier protein in the cytoplasm. Diacylglycerol O-acyltransferase (EC 2.3.1.20), encoded by cluster_5084.
- H2O + triglycerides + acyl-carrier protein => diglycerides + acyl-[acp] in the cytoplasm. Triacylglycerol lipase (EC 3.1.1.3), encoded by cluster_10838 or cluster_12817 or cluster_2025 or cluster_2491 or cluster_6007 or cluster_6231 or cluster_6568 or cluster_662 or cluster_7347 or cluster_9016 or cluster_972.
- diglycerides + H2O => 0.471 palmitoyl-[acp] + 0.0242 hexadecenoyl-[acp] + 0.1535 stearoyl-[acp] + 0.5328 oleoyl-[acp] + 2.4861 octadecatrienoyl-[acp] + 1-monoglycerides in the cytoplasm. Triacylglycerol lipase (EC 3.1.1.3), encoded by cluster_10838 or cluster_12817 or cluster_2025 or cluster_2491 or cluster_6007 or cluster_6231 or cluster_6568 or cluster_662 or cluster_7347 or cluster_9016 or cluster_972.
- diglycerides + long-chain acyl-CoAs => CoA + triglycerides in the cytoplasm. Diacylglycerol O-acyltransferase (EC 2.3.1.20), encoded by cluster_5084.
- H2O + triglycerides => 0.471 palmitoyl-[acp] + 0.0242 hexadecenoyl-[acp] + 0.1535 stearoyl-[acp] + 0.5328 oleoyl-[acp] + 2.4861 octadecatrienoyl-[acp] + diglycerides in the cytoplasm. Triacylglycerol lipase (EC 3.1.1.3), encoded by cluster_10838 or cluster_12817 or cluster_2025 or cluster_2491 or cluster_6007 or cluster_6231 or cluster_6568 or cluster_662 or cluster_7347 or cluster_9016 or cluster_972.
- diglycerides + H2O + acyl-carrier protein => 1-monoglycerides + acyl-[acp] in the cytoplasm. Triacylglycerol lipase (EC 3.1.1.3), encoded by cluster_10838 or cluster_12817 or cluster_2025 or cluster_2491 or cluster_6007 or cluster_6231 or cluster_6568 or cluster_662 or cluster_7347 or cluster_9016 or cluster_972.
- diglycerides + UDP-D-galactose <=> 1,2-diacyl-3-beta-D-galactosyl-sn-glycerol + UDP in the cytoplasm. UDPgalactose 1,2-diacylglycerol 3-beta-D-galactosyltransferase (EC 2.4.1.46), no gene assigned.
- 1,2-diacyl-3-beta-D-galactosyl-sn-glycerol + UDP-D-galactose <=> digalactosyl diglyceride + UDP in the cytoplasm. Galactolipid galactosyltransferase (EC 2.4.1.184), no gene assigned.
- diglycerides + phosphatidylcholines => lysophosphatidylcholine + triglycerides in the cytoplasm. Phospholipid diacylglycerol acyltransferase (EC 2.3.1.158), encoded by cluster_5662.
- diglycerides + phosphatidylethanolamines => L-lysophosphatidylethanolamine + triglycerides in the cytoplasm. Phospholipid diacylglycerol acyltransferase (EC 2.3.1.158), encoded by cluster_5662.
- diglycerides + phosphatidylamine => lysophosphatidylamine + triglycerides in the cytoplasm. Phospholipid diacylglycerol acyltransferase (EC 2.3.1.158), encoded by cluster_5662.
- diglycerides + phosphatidylserine => lysophosphatidylserine + triglycerides in the cytoplasm. Phospholipid diacylglycerol acyltransferase (EC 2.3.1.158), encoded by cluster_5662.
- diglycerides + phosphatidyl-N-dimethylethanolamine => lysophosphatidyl-N-dimethylethanolamine + triglycerides in the cytoplasm. Phospholipid diacylglycerol acyltransferase (EC 2.3.1.158), encoded by cluster_5662.
- diglycerides + phosphatidyl-N-methylethanolamines => lysophosphatidyl-N-methylethanolamine + triglycerides in the cytoplasm. Phospholipid diacylglycerol acyltransferase (EC 2.3.1.158), encoded by cluster_5662.
- diglycerides + phosphatidylglycerol => lysophosphatidylglycerol + triglycerides in the cytoplasm. Phospholipid diacylglycerol acyltransferase (EC 2.3.1.158), encoded by cluster_5662.
- phosphatidylethanolamines => diglycerides + ethanolamine phosphate in the cytoplasm. Phospholipase C (EC 3.1.4.3), encoded by cluster_1107 or cluster_7233.

Genes: cluster_5084, cluster_10838, cluster_12817, cluster_2025, cluster_2491, cluster_6007, cluster_6231, cluster_6568, cluster_662, cluster_7347, cluster_9016, cluster_972, cluster_5662, cluster_1107, cluster_7233